Ribosome 30S subunit in Candidatus Hepatoplasma crinochetorum Av

Genome GCF_000582535.1 (Mycoplasmota); 19 of 21 orthologous groups present.

- RpsB, Ribosomal protein S2 (COG0052): X271_RS00865 (WP_200864065.1, 319 aa)
- RpsC, Ribosomal protein S3 (COG0092): X271_RS01990 (WP_025208801.1, 261 aa)
- RpsD, Ribosomal protein S4 or related protein (COG0522): X271_RS01700 (WP_025208746.1, 201 aa)
- RpsE, Ribosomal protein S5 (COG0098): X271_RS03170 (WP_128571645.1, 259 aa)
- RpsF, Ribosomal protein S6 (COG0360): X271_RS00100 (WP_025208440.1, 132 aa)
- RpsG, Ribosomal protein S7 (COG0049): X271_RS00200 (WP_025208459.1, 156 aa)
- RpsH, Ribosomal protein S8 (COG0096): X271_RS01950 (WP_025208793.1, 131 aa)
- RpsI, Ribosomal protein S9 (COG0103): X271_RS00840 (WP_038462227.1, 126 aa)
- RpsJ, Ribosomal protein S10 (COG0051): X271_RS02025 (WP_038462266.1, 104 aa)
- RpsK, Ribosomal protein S11 (COG0100): X271_RS01595 (WP_025208726.1, 131 aa)
- RpsL, Ribosomal protein S12 (COG0048): X271_RS00195 (WP_025208458.1, 140 aa)
- RpsM, Ribosomal protein S13 (COG0099): X271_RS01600 (WP_025208727.1, 124 aa)
- RpsN, Ribosomal protein S14 (COG0199): X271_RS01955 (WP_025208794.1, 61 aa)
- RpsO, Ribosomal protein S15P/S13E (COG0184): X271_RS00935 (WP_025208596.1, 89 aa)
- RpsP, Ribosomal protein S16 (COG0228): X271_RS00780 (WP_025208566.1, 92 aa)
- RpsQ, Ribosomal protein S17 (COG0186): X271_RS01975 (WP_025208798.1, 87 aa)
- RpsR, Ribosomal protein S18 (COG0238): X271_RS00110 (WP_025208443.1, 86 aa)
- RpsS, Ribosomal protein S19 (COG0185): X271_RS02000 (WP_025208803.1, 91 aa)
- RpsT, Ribosomal protein S20 (COG0268): X271_RS02125 (WP_025208826.1, 80 aa)
Not found in this genome: RpsA (COG0539), RpsU (COG0828)
